Organism: Genlisea aurea
Source: PlantRegMap
Method: promoter scan with the factor's binding motif, no further support

Genes with the motif in their promoter (174):
M569_00046, M569_00103, M569_00221, M569_00228, M569_00266, M569_00272, M569_00618, M569_00714, M569_00828, M569_00992, M569_01007, M569_01055, M569_01144, M569_01168, M569_01170, M569_01202, M569_01246, M569_01314, M569_01577, M569_01651, M569_01652, M569_01717, M569_01767, M569_01817, M569_01831,
M569_01970, M569_01994, M569_02047, M569_02067, M569_02076, M569_02153, M569_02260, M569_02314, M569_02486, M569_02905, M569_02919, M569_02945, M569_02964, M569_03489, M569_03510, M569_03550, M569_03614, M569_03731, M569_03747, M569_03852, M569_03861, M569_03903, M569_03976, M569_04014, M569_04020,
M569_04167, M569_04191, M569_04208, M569_04218, M569_04239, M569_04258, M569_04330, M569_04440, M569_04595, M569_04755, M569_04770, M569_04964, M569_04970, M569_05071, M569_05095, M569_05123, M569_05532, M569_05553, M569_05771, M569_05902, M569_05926, M569_05976, M569_06003, M569_06020, M569_06158,
M569_06182, M569_06265, M569_06266, M569_06385, M569_06586, M569_06603, M569_06643, M569_06645, M569_06911, M569_07004, M569_07029, M569_07126, M569_07321, M569_07347, M569_07379, M569_07426, M569_07514, M569_07518, M569_07530, M569_07729, M569_07779, M569_07985, M569_07988, M569_08041, M569_08099,
M569_08189, M569_08421, M569_08737, M569_08755, M569_09283, M569_09284, M569_09303, M569_09305, M569_09917, M569_09976, M569_10113, M569_10408, M569_10413, M569_10437, M569_10517, M569_10899, M569_10981, M569_10989, M569_11024, M569_11032, M569_11266, M569_11423, M569_11639, M569_11745, M569_11927,
M569_12001, M569_12048, M569_12084, M569_12434, M569_12435, M569_12497, M569_12704, M569_12871, M569_13047, M569_13231, M569_13489, M569_13837, M569_13845, M569_13988, M569_14181, M569_14287, M569_14297, M569_14298, M569_14358, M569_14360, M569_14422, M569_14477, M569_14769, M569_14880, M569_14985,
M569_14986, M569_15123, M569_15181, M569_15342, M569_15357, M569_15607, M569_15670, M569_15702, M569_15726, M569_15905, M569_16034, M569_16149, M569_16271, M569_16443, M569_16473, M569_16476, M569_16519, M569_16548, M569_16756, M569_16899, M569_17189, M569_17555, M569_17700, M569_17701

Regulon: M569_09025 targets
